# Chlorocyclohexane and chlorobenzene degradation - Streptomyces bathyalis
KEGG pathway sbat00361
Organism: Streptomyces bathyalis (Prokaryotes > Bacteria > Actinomycetota > Streptomyces)
The steps and any description are KEGG's general ones. This genome's genes are matched to them by orthology.
Class: Metabolism > Xenobiotics biodegradation and metabolism

Reactions
2-Chloromaleylacetate => 2-Maleylacetate. 2-Chloromaleylacetate + NADH <=> 2-Maleylacetate + NAD+ + Cl- (R05355, EC 1.3.1.32). Catalysed by maleylacetate reductase: G4Z16_31350.
1,3,4,6-Tetrachloro-1,4-cyclohexadiene => 2,4,5-Trichloro-2,5-cyclohexadiene-1-ol. 1,3,4,6-Tetrachloro-1,4-cyclohexadiene + H2O <=> 2,4,5-Trichloro-2,5-cyclohexadiene-1-ol + Hydrochloric acid (R05369, EC 3.8.1.5). Catalysed by haloalkane dehalogenase: G4Z16_04590.
2,4,5-Trichloro-2,5-cyclohexadiene-1-ol => 2,5-Dichloro-2,5-cyclohexadiene-1,4-diol. 2,4,5-Trichloro-2,5-cyclohexadiene-1-ol + H2O <=> 2,5-Dichloro-2,5-cyclohexadiene-1,4-diol + Hydrochloric acid (R05370, EC 3.8.1.5). Catalysed by haloalkane dehalogenase: G4Z16_04590.
Benzene-1,2,4-triol => 2-Maleylacetate. Benzene-1,2,4-triol + Oxygen <=> 2-Maleylacetate (R03891, EC 1.13.11.37). Catalysed by hydroxyquinol 1,2-dioxygenase: G4Z16_31345.
2,5-Dichloro-4-oxohex-2-enedioate => 2-Chloro-3-oxoadipate. 2,5-Dichloro-4-oxohex-2-enedioate + 2 NADH + 2 H+ <=> 2-Chloro-3-oxoadipate + Hydrochloric acid + 2 NAD+ (R06848, EC 1.3.1.32). Catalysed by maleylacetate reductase: G4Z16_31350.
Chloroacetic acid => Glycolate. Chloroacetic acid + H2O <=> Glycolate + Hydrochloric acid (R05287, EC 3.8.1.2, 3.8.1.3). Catalysed by 2-haloacid dehalogenase: G4Z16_02875, G4Z16_18380; haloacetate dehalogenase: G4Z16_31290.
beta-1,2,3,4,5,6-Hexachlorocyclohexane => beta-2,3,4,5,6-Pentachlorocyclohexanol. beta-1,2,3,4,5,6-Hexachlorocyclohexane + H2O <=> beta-2,3,4,5,6-Pentachlorocyclohexanol + Hydrochloric acid (R07669, EC 3.8.1.5). Catalysed by haloalkane dehalogenase: G4Z16_04590.
beta-2,3,4,5,6-Pentachlorocyclohexanol => beta-2,3,5,6-Tetrachloro-1,4-cyclohexanediol. beta-2,3,4,5,6-Pentachlorocyclohexanol + H2O <=> beta-2,3,5,6-Tetrachloro-1,4-cyclohexanediol + Hydrochloric acid (R07670, EC 3.8.1.5). Catalysed by haloalkane dehalogenase: G4Z16_04590.
2,3,5-Trichloromaleylacetate => 2,4-Dichloro-3-oxoadipate. 2,3,5-Trichloromaleylacetate + 2 NADH + 2 H+ <=> 2,4-Dichloro-3-oxoadipate + 2 NAD+ + Hydrochloric acid (R09137, EC 1.3.1.32). Catalysed by maleylacetate reductase: G4Z16_31350.
2,3,5-Trichloromaleylacetate => 2,4-Dichloro-3-oxoadipate. 2,3,5-Trichloromaleylacetate + 2 NADPH + 2 H+ <=> 2,4-Dichloro-3-oxoadipate + 2 NADP+ + Hydrochloric acid (R09138, EC 1.3.1.32). Catalysed by maleylacetate reductase: G4Z16_31350.
